A KEGG organism pathway
Organism: Phreatobacter stygius (Prokaryotes > Bacteria > Alphaproteobacteria > Phreatobacter)
Genes are placed on KEGG's reference pathway by orthology. The organism may not use every step.

## Reaction sequence 1
1) D-Fructose 6-phosphate <=> D-Mannose 6-phosphate. D-Mannose 6-phosphate <=> D-Fructose 6-phosphate (R00772, EC 5.3.1.8). Catalysed by mannose-6-phosphate isomerase: E8M01_26295; mannose-1-phosphate guanylyltransferase / mannose-6-phosphate isomerase: E8M01_02465.
2) D-Mannose 6-phosphate <=> D-Mannose 1-phosphate (R01818, EC 5.4.2.8). Catalysed by phosphomannomutase / phosphoglucomutase: E8M01_08915.
3) D-Mannose 1-phosphate => GDP-mannose. GTP + D-Mannose 1-phosphate <=> Diphosphate + GDP-mannose (R00885, EC 2.7.7.13). Catalysed by mannose-1-phosphate guanylyltransferase: E8M01_02350; mannose-1-phosphate guanylyltransferase / mannose-6-phosphate isomerase: E8M01_02465.

## Further reactions
- D-Fructose => D-Fructose 6-phosphate. ATP + D-Fructose <=> ADP + D-Fructose 6-phosphate (R00760, EC 2.7.1.4). Catalysed by fructokinase: E8M01_16210.
- D-Fructose 1,6-bisphosphate => D-Fructose 6-phosphate. D-Fructose 1,6-bisphosphate + H2O <=> D-Fructose 6-phosphate + Orthophosphate (R00762, EC 3.1.3.11). Catalysed by fructose 1,6-bisphosphate aldolase/phosphatase: E8M01_27345; fructose-1,6-bisphosphatase II / sedoheptulose-1,7-bisphosphatase: glpX (E8M01_32580).
- D-Fructose 1,6-bisphosphate <=> D-Glyceraldehyde 3-phosphate. D-Fructose 1,6-bisphosphate <=> Glycerone phosphate + D-Glyceraldehyde 3-phosphate (R01068, EC 4.1.2.13). Catalysed by fructose 1,6-bisphosphate aldolase/phosphatase: E8M01_27345; fructose-bisphosphate aldolase, class II: E8M01_22030.
- D-Glyceraldehyde 3-phosphate <=> Glycerone phosphate (R01015, EC 5.3.1.1). Catalysed by triosephosphate isomerase (TIM): E8M01_32885.
- D-Fructose 1-phosphate <=> Glycerone phosphate + D-Glyceraldehyde (R02568, EC 4.1.2.13). Catalysed by fructose 1,6-bisphosphate aldolase/phosphatase: E8M01_27345; fructose-bisphosphate aldolase, class II: E8M01_22030.
- D-Mannose => D-Mannose 6-phosphate. Protein N(pi)-phospho-L-histidine + D-Mannose <=> Protein histidine + D-Mannose 6-phosphate (R02630, EC 2.7.1.191). Catalysed by mannose PTS system EIIA component: E8M01_14910.
- 2-Dehydro-3-deoxy-L-rhamnonate => 2,4-Diketo-3-deoxy-L-fuconate. 2-Dehydro-3-deoxy-L-rhamnonate + NAD+ <=> 2,4-Diketo-3-deoxy-L-fuconate + NADH + H+ (R11339, EC 1.1.1.401). Catalysed by 2-dehydro-3-deoxy-L-rhamnonate dehydrogenase (NAD+): E8M01_12015.
- L-Fuculose 1-phosphate => (S)-Lactaldehyde + Glycerone phosphate. L-Fuculose 1-phosphate <=> Glycerone phosphate + (S)-Lactaldehyde (R02262, EC 4.1.2.17). Catalysed by L-fuculose-phosphate aldolase: E8M01_05455, E8M01_26730.
- L-Fucose => L-Fucono-1,5-lactone. L-Fucose + NAD+ <=> L-Fucono-1,5-lactone + NADH + H+ (R08926, EC 1.1.1.122). Catalysed by D-threo-aldose 1-dehydrogenase: E8M01_17790.
- L-Fucono-1,5-lactone => L-Fuconate. L-Fucono-1,5-lactone + H2O <=> L-Fuconate (R10689, EC 3.1.1.120). Catalysed by L-fucono-1,5-lactonase: E8M01_18445.
- 2-Dehydro-3-deoxy-L-fuconate => 2,4-Diketo-3-deoxy-L-fuconate. 2-Dehydro-3-deoxy-L-fuconate + NAD+ <=> 2,4-Diketo-3-deoxy-L-fuconate + NADH + H+ (R10690, EC 1.1.1.434). Catalysed by 2-dehydro-3-deoxy-L-fuconate 4-dehydrogenase: E8M01_30485.
- alpha-L-Fucopyranose <=> beta-L-Fucopyranose (R10764, EC 5.1.3.29). Catalysed by L-fucose mutarotase: E8M01_17795.

Name of this pathway: Fructose and mannose metabolism - Phreatobacter stygius
KEGG pathway pstg00051
Class: Metabolism > Carbohydrate metabolism

## Modules complete in this genome
- GDP-Man biosynthesis, Fru-6P => GDP-Man (M01000)
